Organism: Coffea canephora
Source: MapMan bin assignment (PLAZA 5.0)

Genes assigned to this bin (13):
Cc07_g12870, Cc00_g02670, Cc05_g12780, Cc05_g01630, Cc02_g12310, Cc01_g21720, Cc09_g02000, Cc07_g16030, Cc03_g07380, Cc00_g03620, Cc10_g00010, Cc02_g06600, Cc10_g06310

MapMan bin: Protein modification > phosphorylation > atypical protein kinase (ABC1)
Identifier: 18.4.22
Parent bin: Protein modification > phosphorylation
